Organism: Allium sativum
Source: MapMan bin assignment (PLAZA 5.0)

Genes assigned to this bin (5):
Asa8G04927 Asa3G03946 Asa5G00936 Asa3G03084 Asa2G05363

MapMan bin: Protein homeostasis > protein quality control > mitochondrial Hsp70 chaperone system > co-chaperone (Hsp40)
Identifier: 19.1.3.2
Parent bin: Protein homeostasis > protein quality control > mitochondrial Hsp70 chaperone system
